Lipids in Stenotrophomonas pictorum JCM 9942
Subsystem of EMBL GEMs Stenotrophomonas pictorum JCM 9942, a genome-scale metabolic model of Stenotrophomonas pictorum JCM 9942. It holds 5 reactions and 1 gene.
The model file names no subsystems; reactions are grouped by the subsystem or pathway that their identifiers have in BiGG, VMH, KEGG or MetaCyc, so a group may be only a fragment of its pathway.

reaction | equation | compartment | EC | gene rule | PMID
Acetyl CoA C acyltransferase  decanoyl CoA | Acetyl-CoA + Decanoyl CoA ⇌ 3-Oxododecanoyl-CoA + Coenzyme A | cytosol | 2.3.1.16 | WP_054656855.1 | -
Acetyl CoA C acyltransferase  dodecanoyl CoA | Acetyl-CoA + Dodecanoyl CoA n C120CoA ⇌ 3-Oxotetradecanoyl-CoA + Coenzyme A | cytosol | - | WP_054656855.1 | -
Acyl CoA dehydrogenase  2 methylbutnoyl CoA | O2 + 2 2-Methylbutanoyl-CoA → 2 H2O + 2 Trans-2-Methylbut-2-enoyl-CoA | cytosol | 1.3.99.2 | - | -
Acyl CoA dehydrogenase  decanoyl CoA | Nicotinamide adenine dinucleotide + Decanoyl CoA ⇌ Trans-Dec-2-enoyl-CoA + H+ + Nicotinamide adenine dinucleotide - reduced | cytosol | 1.1.1, 1.3.99.3 | - | -
Acyl CoA dehydrogenase  dodecanoyl CoA | Nicotinamide adenine dinucleotide + Dodecanoyl CoA n C120CoA ⇌ H+ + Nicotinamide adenine dinucleotide - reduced + Trans Dodec 2 enoyl CoA | cytosol | - | - | -